Regulon: Thhalv10001778m.g targets
Species: Eutrema salsugineum
Database: PlantRegMap
Method: promoter scan with the factor's binding motif, no further support

Genes with the motif in their promoter (415):
Thhalv10000008m.g, Thhalv10000019m.g, Thhalv10000071m.g, Thhalv10000196m.g, Thhalv10000203m.g, Thhalv10000260m.g, Thhalv10000301m.g, Thhalv10000310m.g, Thhalv10000580m.g, Thhalv10000630m.g, Thhalv10000637m.g, Thhalv10000798m.g, Thhalv10000833m.g, Thhalv10000905m.g, Thhalv10001192m.g, Thhalv10001207m.g, Thhalv10001326m.g, Thhalv10001380m.g, Thhalv10001408m.g, Thhalv10001419m.g, Thhalv10001467m.g, Thhalv10001674m.g, Thhalv10001700m.g, Thhalv10001707m.g, Thhalv10001730m.g,
Thhalv10001785m.g, Thhalv10001908m.g, Thhalv10001917m.g, Thhalv10001927m.g, Thhalv10001949m.g, Thhalv10002058m.g, Thhalv10002182m.g, Thhalv10002411m.g, Thhalv10002531m.g, Thhalv10002535m.g, Thhalv10002595m.g, Thhalv10002625m.g, Thhalv10002659m.g, Thhalv10002683m.g, Thhalv10002742m.g, Thhalv10002893m.g, Thhalv10002942m.g, Thhalv10002955m.g, Thhalv10002984m.g, Thhalv10003132m.g, Thhalv10003182m.g, Thhalv10003224m.g, Thhalv10003558m.g, Thhalv10003587m.g, Thhalv10003771m.g,
Thhalv10003812m.g, Thhalv10003883m.g, Thhalv10004090m.g, Thhalv10004159m.g, Thhalv10004211m.g, Thhalv10004403m.g, Thhalv10004419m.g, Thhalv10004474m.g, Thhalv10004529m.g, Thhalv10004607m.g, Thhalv10004698m.g, Thhalv10004715m.g, Thhalv10004720m.g, Thhalv10004761m.g, Thhalv10004766m.g, Thhalv10004871m.g, Thhalv10004872m.g, Thhalv10004915m.g, Thhalv10004920m.g, Thhalv10004992m.g, Thhalv10005099m.g, Thhalv10005113m.g, Thhalv10005192m.g, Thhalv10005230m.g, Thhalv10005251m.g,
Thhalv10005268m.g, Thhalv10005304m.g, Thhalv10005463m.g, Thhalv10005507m.g, Thhalv10005561m.g, Thhalv10005607m.g, Thhalv10005649m.g, Thhalv10005679m.g, Thhalv10005794m.g, Thhalv10005924m.g, Thhalv10006041m.g, Thhalv10006221m.g, Thhalv10006234m.g, Thhalv10006265m.g, Thhalv10006364m.g, Thhalv10006379m.g, Thhalv10006789m.g, Thhalv10006791m.g, Thhalv10006834m.g, Thhalv10006888m.g, Thhalv10007022m.g, Thhalv10007025m.g, Thhalv10007042m.g, Thhalv10007138m.g, Thhalv10007226m.g,
Thhalv10007291m.g, Thhalv10007382m.g, Thhalv10007449m.g, Thhalv10007493m.g, Thhalv10007581m.g, Thhalv10007616m.g, Thhalv10007620m.g, Thhalv10007640m.g, Thhalv10007645m.g, Thhalv10007678m.g, Thhalv10007757m.g, Thhalv10007863m.g, Thhalv10007987m.g, Thhalv10008099m.g, Thhalv10008133m.g, Thhalv10008158m.g, Thhalv10008170m.g, Thhalv10008196m.g, Thhalv10008210m.g, Thhalv10008219m.g, Thhalv10008252m.g, Thhalv10008440m.g, Thhalv10008445m.g, Thhalv10008627m.g, Thhalv10008683m.g,
Thhalv10008721m.g, Thhalv10008780m.g, Thhalv10008820m.g, Thhalv10008837m.g, Thhalv10009130m.g, Thhalv10009362m.g, Thhalv10009426m.g, Thhalv10009456m.g, Thhalv10009533m.g, Thhalv10009557m.g, Thhalv10009630m.g, Thhalv10009723m.g, Thhalv10009776m.g, Thhalv10009800m.g, Thhalv10009853m.g, Thhalv10009889m.g, Thhalv10010059m.g, Thhalv10010060m.g, Thhalv10010145m.g, Thhalv10010182m.g, Thhalv10010227m.g, Thhalv10010302m.g, Thhalv10010333m.g, Thhalv10010348m.g, Thhalv10010467m.g,
Thhalv10010499m.g, Thhalv10010747m.g, Thhalv10010881m.g, Thhalv10010989m.g, Thhalv10011214m.g, Thhalv10011316m.g, Thhalv10011337m.g, Thhalv10011363m.g, Thhalv10011468m.g, Thhalv10011479m.g, Thhalv10011490m.g, Thhalv10011522m.g, Thhalv10011571m.g, Thhalv10011623m.g, Thhalv10011667m.g, Thhalv10011741m.g, Thhalv10011752m.g, Thhalv10011860m.g, Thhalv10011861m.g, Thhalv10011870m.g, Thhalv10011884m.g, Thhalv10011886m.g, Thhalv10011911m.g, Thhalv10011997m.g, Thhalv10012159m.g,
Thhalv10012294m.g, Thhalv10012326m.g, Thhalv10012476m.g, Thhalv10012487m.g, Thhalv10012514m.g, Thhalv10012688m.g, Thhalv10012709m.g, Thhalv10012735m.g, Thhalv10012748m.g, Thhalv10012821m.g, Thhalv10012909m.g, Thhalv10012956m.g, Thhalv10012961m.g, Thhalv10013038m.g, Thhalv10013046m.g, Thhalv10013054m.g, Thhalv10013107m.g, Thhalv10013122m.g, Thhalv10013225m.g, Thhalv10013515m.g, Thhalv10013571m.g, Thhalv10013727m.g, Thhalv10013793m.g, Thhalv10013800m.g, Thhalv10013854m.g,
Thhalv10013879m.g, Thhalv10013940m.g, Thhalv10013957m.g, Thhalv10014039m.g, Thhalv10014061m.g, Thhalv10014088m.g, Thhalv10014111m.g, Thhalv10014168m.g, Thhalv10014207m.g, Thhalv10014272m.g, Thhalv10014503m.g, Thhalv10014571m.g, Thhalv10014629m.g, Thhalv10014763m.g, Thhalv10014820m.g, Thhalv10014901m.g, Thhalv10015018m.g, Thhalv10015179m.g, Thhalv10015418m.g, Thhalv10015458m.g, Thhalv10015650m.g, Thhalv10015720m.g, Thhalv10015813m.g, Thhalv10015830m.g, Thhalv10015843m.g,
Thhalv10015989m.g, Thhalv10016000m.g, Thhalv10016012m.g, Thhalv10016056m.g, Thhalv10016258m.g, Thhalv10016281m.g, Thhalv10016383m.g, Thhalv10016452m.g, Thhalv10016454m.g, Thhalv10016536m.g, Thhalv10016596m.g, Thhalv10016713m.g, Thhalv10016770m.g, Thhalv10016794m.g, Thhalv10016800m.g, Thhalv10016811m.g, Thhalv10016845m.g, Thhalv10016866m.g, Thhalv10016874m.g, Thhalv10016993m.g, Thhalv10017159m.g, Thhalv10017195m.g, Thhalv10017221m.g, Thhalv10017390m.g, Thhalv10017546m.g,
Thhalv10017586m.g, Thhalv10017885m.g, Thhalv10017936m.g, Thhalv10017997m.g, Thhalv10018022m.g, Thhalv10018047m.g, Thhalv10018306m.g, Thhalv10018319m.g, Thhalv10018344m.g, Thhalv10018358m.g, Thhalv10018404m.g, Thhalv10018414m.g, Thhalv10018467m.g, Thhalv10018512m.g, Thhalv10018570m.g, Thhalv10018596m.g, Thhalv10018610m.g, Thhalv10018727m.g, Thhalv10018922m.g, Thhalv10018961m.g, Thhalv10018989m.g, Thhalv10019119m.g, Thhalv10019169m.g, Thhalv10019183m.g, Thhalv10019292m.g,
Thhalv10019535m.g, Thhalv10019610m.g, Thhalv10019694m.g, Thhalv10019803m.g, Thhalv10019974m.g, Thhalv10020013m.g, Thhalv10020014m.g, Thhalv10020132m.g, Thhalv10020148m.g, Thhalv10020247m.g, Thhalv10020344m.g, Thhalv10020457m.g, Thhalv10020482m.g, Thhalv10020637m.g, Thhalv10020683m.g, Thhalv10020685m.g, Thhalv10020814m.g, Thhalv10020874m.g, Thhalv10021249m.g, Thhalv10021354m.g, Thhalv10021481m.g, Thhalv10021527m.g, Thhalv10021627m.g, Thhalv10021645m.g, Thhalv10021695m.g,
Thhalv10021721m.g, Thhalv10021830m.g, Thhalv10021860m.g, Thhalv10021971m.g, Thhalv10022109m.g, Thhalv10022132m.g, Thhalv10022268m.g, Thhalv10022307m.g, Thhalv10022365m.g, Thhalv10022687m.g, Thhalv10022718m.g, Thhalv10022723m.g, Thhalv10022752m.g, Thhalv10022857m.g, Thhalv10022981m.g, Thhalv10023295m.g, Thhalv10023331m.g, Thhalv10023392m.g, Thhalv10023416m.g, Thhalv10023451m.g, Thhalv10023497m.g, Thhalv10023628m.g, Thhalv10023683m.g, Thhalv10023807m.g, Thhalv10023817m.g,
Thhalv10023904m.g, Thhalv10023923m.g, Thhalv10023927m.g, Thhalv10023949m.g, Thhalv10023978m.g, Thhalv10024050m.g, Thhalv10024215m.g, Thhalv10024297m.g, Thhalv10024337m.g, Thhalv10024529m.g, Thhalv10024531m.g, Thhalv10024532m.g, Thhalv10024552m.g, Thhalv10024596m.g, Thhalv10024715m.g, Thhalv10024771m.g, Thhalv10024872m.g, Thhalv10024961m.g, Thhalv10024978m.g, Thhalv10024992m.g, Thhalv10025007m.g, Thhalv10025053m.g, Thhalv10025097m.g, Thhalv10025099m.g, Thhalv10025112m.g,
Thhalv10025148m.g, Thhalv10025163m.g, Thhalv10025168m.g, Thhalv10025193m.g, Thhalv10025216m.g, Thhalv10025350m.g, Thhalv10025482m.g, Thhalv10025610m.g, Thhalv10025778m.g, Thhalv10025817m.g, Thhalv10025868m.g, Thhalv10025890m.g, Thhalv10025904m.g, Thhalv10026095m.g, Thhalv10026272m.g, Thhalv10026511m.g, Thhalv10026579m.g, Thhalv10026595m.g, Thhalv10026632m.g, Thhalv10026759m.g, Thhalv10026760m.g, Thhalv10026850m.g, Thhalv10026885m.g, Thhalv10026934m.g, Thhalv10027007m.g,
Thhalv10027043m.g, Thhalv10027067m.g, Thhalv10027076m.g, Thhalv10027097m.g, Thhalv10027255m.g, Thhalv10027297m.g, Thhalv10027303m.g, Thhalv10027452m.g, Thhalv10027485m.g, Thhalv10027613m.g, Thhalv10027666m.g, Thhalv10027673m.g, Thhalv10027683m.g, Thhalv10027691m.g, Thhalv10027834m.g, Thhalv10027929m.g, Thhalv10027982m.g, Thhalv10027985m.g, Thhalv10028042m.g, Thhalv10028089m.g, Thhalv10028122m.g, Thhalv10028176m.g, Thhalv10028225m.g, Thhalv10028285m.g, Thhalv10028379m.g,
Thhalv10028428m.g, Thhalv10028570m.g, Thhalv10028579m.g, Thhalv10028653m.g, Thhalv10028711m.g, Thhalv10028782m.g, Thhalv10028854m.g, Thhalv10028980m.g, Thhalv10029147m.g, Thhalv10029184m.g, Thhalv10029223m.g, Thhalv10029356m.g, Thhalv10029367m.g, Thhalv10029381m.g, Thhalv10029530m.g
